MapMan bin: Protein homeostasis > ubiquitin-proteasome system > membrane-associated protein degradation > chloroplast-associated protein degradation (CHLORAD)
Species: Brassica oleracea
Database: MapMan bin assignment (PLAZA 5.0)
Identifier: 19.2.4.3
Parent bin: Protein homeostasis > ubiquitin-proteasome system > membrane-associated protein degradation
Child terms with annotated genes: Protein homeostasis > ubiquitin-proteasome system > membrane-associated protein degradation > chloroplast-associated protein degradation (CHLORAD) > E3 ubiquitin protein ligase (SP1) (2); Protein homeostasis > ubiquitin-proteasome system > membrane-associated protein degradation > chloroplast-associated protein degradation (CHLORAD) > protein retrotranslocase (SP2) (1)

Protein homeostasis > ubiquitin-proteasome system > membrane-associated protein degradation > chloroplast-associated protein degradation (CHLORAD) > E3 ubiquitin protein ligase (SP1) (2):
- BolC4t24547H
- BolC9t54582H

Protein homeostasis > ubiquitin-proteasome system > membrane-associated protein degradation > chloroplast-associated protein degradation (CHLORAD) > protein retrotranslocase (SP2) (1):
BolC3t19140H
